One subsystem of EMBL GEMs Streptomyces griseoplanus NRRL B 3064, a genome-scale metabolic model of Streptomyces griseoplanus NRRL B 3064: 6 reactions and 4 genes.
The model file names no subsystems; reactions are grouped by the subsystem or pathway that their identifiers have in BiGG, VMH, KEGG or MetaCyc, so a group may be only a fragment of its pathway.

reaction | equation | compartment | EC | gene rule | PMID
FMNH2 dependent monooxygenase | Reduced FMN + O2 + Taurine → Aminoacetaldehyde + FMN + H+ + H2O + Sulfite | cytosol | - | WP_055589431.1 | -
Aminoacetaldehyde oxidation | Aminoacetaldehyde + H2O + NAD+ → Glycine + 2 H+ + NADH | cytosol | - | WP_055588697.1 | -
Thiosulfate Reductase | 2 Reduced glutathione + Thiosulfate ⇌ Oxidized glutathione + Hydrogen sulfide + Sulfite | cytosol | 2.8.1.3 | - | -
MSHAMID | H2O + Bimane conjugated mycothiol (mtb) → 1D-myo-inositol 2-deoxy-D-glucopyranoside + Acetyl-cystine-bimane | cytosol | - | WP_055590679.1 | -
Mycothiol synthase | Acetyl-CoA + Cys-1D-myo-inositol 2-deoxy-D-glucopyranoside → CoA + Mycothiol (reduced) | cytosol | - | WP_055586182.1 | -
Metanesulfonate reductase  NADPH2 | 3 H2O + 3 NADP+ + Methanethiol ⇌ 4 H+ + Methanesulfonate + 3 NADPH | cytosol | 1.8.2.2 | - | -

Subsystem: Sulfur metabolism